A KEGG organism pathway
Organism: Sulfurimonas marina (Prokaryotes > Bacteria > Campylobacterota > Sulfurimonas)
The steps and any description are KEGG's general ones. This genome's genes are matched to them by orthology.
Only part of this genome's gene assignments is listed here.

[Reactions]
Succinate + Quinone => Fumarate + Hydroquinone. Quinone + Succinate <=> Hydroquinone + Fumarate (R02164, EC 1.3.5.1). Catalysed by succinate dehydrogenase flavoprotein subunit: sdhA (FJR03_05370); succinate dehydrogenase iron-sulfur subunit: sdhB (FJR03_05365); succinate dehydrogenase cytochrome b subunit: FJR03_05360.
Ubiquinone + NADH + H+ => Ubiquinol + NAD+. Ubiquinone + NADH + H+ + 4 H+ <=> Ubiquinol + NAD+ + 4 H+ (R11945, EC 7.1.1.2). Catalysed by NADH-quinone oxidoreductase subunit A: FJR03_09585; NADH-quinone oxidoreductase subunit B: FJR03_09580; NADH-quinone oxidoreductase subunit C: FJR03_09575; NADH-quinone oxidoreductase subunit D: nuoD (FJR03_09570); NADH-quinone oxidoreductase subunit E: FJR03_09565; NADH-quinone oxidoreductase subunit G: FJR03_09550; NADH-quinone oxidoreductase subunit H: nuoH (FJR03_09545); NADH-quinone oxidoreductase subunit I: nuoI (FJR03_09540); NADH-quinone oxidoreductase subunit J: FJR03_09535; NADH-quinone oxidoreductase subunit K: nuoK (FJR03_09530); NADH-quinone oxidoreductase subunit L: nuoL (FJR03_09525); NADH-quinone oxidoreductase subunit M: FJR03_09520; NADH-quinone oxidoreductase subunit N: nuoN (FJR03_09515).

[Other genes on the map]
ccoN (FJR03_10410): cytochrome-c oxidase, cbb3-type subunit I [K00404; EC 7.1.1.9]
ccoO (FJR03_10405): cytochrome c oxidase cbb3-type subunit II [K00405]
FJR03_10400: cytochrome c oxidase, cbb3-type, CcoQ subunit [K00407]
petA (FJR03_10065): ubiquinol-cytochrome c reductase iron-sulfur subunit [K00411; EC 7.1.1.8]
FJR03_09290: cytochrome ubiquinol oxidase subunit I [K00425; EC 7.1.1.7]
cydB (FJR03_09295): cytochrome d ubiquinol oxidase subunit II [K00426; EC 7.1.1.7]
FJR03_08555: RNA degradosome polyphosphate kinase [K00937; EC 2.7.4.1]
FJR03_09315: F0F1 ATP synthase subunit C [K02110]
atpA (FJR03_04235): F0F1 ATP synthase subunit alpha [K02111; EC 7.1.2.2, 7.2.2.1]
atpD (FJR03_04245): F0F1 ATP synthase subunit beta [K02112; EC 7.1.2.2, 7.2.2.1]
FJR03_04240: F0F1 ATP synthase subunit gamma [K02115]
FJR03_06485: manganese-dependent inorganic pyrophosphatase [K15986; EC 3.6.1.1]
ppk2 (FJR03_04785): polyphosphate kinase 2 [K22468; EC 2.7.4.34]

This pathway is Oxidative phosphorylation - Sulfurimonas marina.
KEGG pathway smax00190
Class: Metabolism > Energy metabolism

[Modules complete in this genome]
F-type ATPase, prokaryotes and chloroplasts (M00157)
